creatinine degradation II

Organism: Listeria monocytogenes 10403S
Source: 10403s_RastCyc 1.0.2.1
This pathway was predicted computationally in this organism.

Identifier: PWY-4722
Pathway class: Creatinine Degradation
Evidence: computational

Reaction steps:
1. H2O + creatinine => ammonia + N-methylhydantoin (EC 3.5.4.21; CREATININE-DEAMINASE-RXN)
   no enzyme is linked to this step in the database
2. 2 H2O + N-methylhydantoin + ATP => 2 H+ + N-carbamoylsarcosine + phosphate + ADP (EC 3.5.2.14; 3.5.2.14-RXN)
   enzyme: N-methylhydantoinase (ATP-hydrolyzing) (EC 3.5.2.14), encoded by LMRG_00150
3. H+ + N-carbamoylsarcosine + H2O => ammonia + CO2 + sarcosine (EC 3.5.1.59; N-CARBAMOYLSARCOSINE-AMIDASE-RXN)
   no enzyme is linked to this step in the database
4. oxygen + H2O + sarcosine => hydrogen peroxide + formaldehyde + glycine (EC 1.5.3.1; SARCOX-RXN)
   no enzyme is linked to this step in the database
5. sarcosine + H2O + an oxidized electron-transfer flavoprotein => glycine + formaldehyde + a reduced electron-transfer flavoprotein (EC 1.5.8.3; SARCOSINE-DEHYDROGENASE-RXN)
   no enzyme is linked to this step in the database
   follows step 3

Genes (1): LMRG_00150
